# Glycosphingolipid biosynthesis - globo and isoglobo series - Ciconia boyciana (Oriental stork)
KEGG pathway cboy00603
Organism: Ciconia boyciana (Oriental stork) (Eukaryotes > Animals > Birds > other Neoaves)
Projected from a reference pathway through KEGG orthologs, so not all of it need apply to this organism.
Only part of this genome's gene assignments is listed here.
Class: Metabolism > Glycan biosynthesis and metabolism

## Glycosphingolipid biosynthesis, globo-series, LacCer => Gb4Cer (module M00068, complete in this genome)
1) Lactosylceramide => Globotriaosylceramide. UDP-D-galactose + Lactosylceramide <=> UDP + Globotriaosylceramide (R05960, EC 2.4.1.228). Catalysed by lactosylceramide 4-alpha-galactosyltransferase: 140646337, 140646343.
2) Globotriaosylceramide => Globoside. UDP-N-acetyl-D-galactosamine + Globotriaosylceramide <=> UDP + Globoside (R05962, EC 2.4.1.79). Catalysed by galactosylgalactosylglucosylceramide beta-D-acetylgalactosaminyltransferase: B3GALNT1 (140654794).

## Further reactions
iGb3-Cer => iGb4-Cer. UDP-N-acetyl-D-galactosamine + iGb3-Cer <=> UDP + iGb4-Cer (R11321, EC 2.4.1.79). Catalysed by galactosylgalactosylglucosylceramide beta-D-acetylgalactosaminyltransferase: B3GALNT1.
iGb4-Cer => (Gal)2 (GalNAc)2 (Glc)1 (Cer)1. UDP-N-acetyl-D-galactosamine + iGb4-Cer <=> UDP + G02977 (R11322, EC 2.4.1.88). Catalysed by globoside alpha-N-acetylgalactosaminyltransferase: GBGT1 (140661369).
Globotriaosylceramide => Lactosylceramide. H2O + Globotriaosylceramide <=> D-Galactose + Lactosylceramide (R05961, EC 3.2.1.22). Catalysed by alpha-galactosidase: GLA (140658601).
Globoside => Globotriaosylceramide. H2O + Globoside <=> N-Acetyl-D-galactosamine + Globotriaosylceramide (R05963, EC 3.2.1.52). Catalysed by hexosaminidase: HEXB (140650442), HEXA (140655937).
Globoside => Galactosylgloboside. UDP-D-galactose + Globoside <=> UDP + Galactosylgloboside (R05964, EC 2.4.1.-). Catalysed by beta-1,3-galactosyltransferase 5: B3GALT5 (140644231).
(Gal)4 (GalNAc)1 (Glc)1 (GlcNAc)1 (Cer)1 => (Gal)4 (GalNAc)1 (Glc)1 (GlcNAc)1 (LFuc)1 (Cer)1. GDP-L-fucose + G00103 <=> GDP + G00104 (R05904, EC 2.4.1.152). Catalysed by 4-galactosyl-N-acetylglucosaminide 3-alpha-L-fucosyltransferase: FUT9 (140649990).
Galactosylgloboside => Monosialylgalactosylgloboside. CMP-N-acetylneuraminate + Galactosylgloboside <=> CMP + Monosialylgalactosylgloboside (R05967, EC 2.4.3.2). Catalysed by beta-galactoside alpha-2,3-sialyltransferase (sialyltransferase 4A): ST3GAL1 (140647344); beta-galactoside alpha-2,3-sialyltransferase (sialyltransferase 4B): ST3GAL2 (140656471).
Monosialylgalactosylgloboside => V3(NeuAc)2-Gb5Cer. Monosialylgalactosylgloboside + CMP-N-acetylneuraminate <=> V3(NeuAc)2-Gb5Cer + CMP (R13175, EC 2.4.3.8). Catalysed by alpha-N-acetylneuraminate alpha-2,8-sialyltransferase (sialyltransferase 8A): ST8SIA1 (140657709).
Globoside => Forssman antigen. UDP-N-acetyl-D-galactosamine + Globoside <=> UDP + Forssman antigen (R05965, EC 2.4.1.88). Catalysed by globoside alpha-N-acetylgalactosaminyltransferase: GBGT1.
Forssman antigen => Globoside. H2O + Forssman antigen <=> N-Acetyl-D-galactosamine + Globoside (R05966, EC 3.2.1.49). Catalysed by alpha-N-acetylgalactosaminidase: NAGA (140654526).
Globoside => IV4-alpha-Gal-Gb4Cer. UDP-D-galactose + Globoside <=> UDP + IV4-alpha-Gal-Gb4Cer (R11376, EC 2.4.1.228). Catalysed by lactosylceramide 4-alpha-galactosyltransferase: 140646337, 140646343.
IV4-alpha-Gal-Gb4Cer => NORint. UDP-N-acetyl-D-galactosamine + IV4-alpha-Gal-Gb4Cer <=> UDP + NORint (R11379, EC 2.4.1.79). Catalysed by galactosylgalactosylglucosylceramide beta-D-acetylgalactosaminyltransferase: B3GALNT1.
NORint => NOR2 antigen. UDP-D-galactose + NORint <=> UDP + NOR2 antigen (R11377, EC 2.4.1.228). Catalysed by lactosylceramide 4-alpha-galactosyltransferase: 140646337, 140646343.

## Modules complete in this genome
Glycosphingolipid biosynthesis, globo-series, LacCer => Gb4Cer (M00068)
